A KEGG organism pathway
Organism: Neoasaia chiangmaiensis (Prokaryotes > Bacteria > Alphaproteobacteria > Neoasaia)
Derived from the reference map by orthology, which does not show that the pathway is active here.

## Reactions
Succinate + Quinone => Fumarate + Hydroquinone. Quinone + Succinate <=> Hydroquinone + Fumarate (R02164, EC 1.3.5.1). Catalysed by succinate dehydrogenase flavoprotein subunit: A0U93_11140; succinate dehydrogenase iron-sulfur subunit: A0U93_11135; succinate dehydrogenase cytochrome b subunit: A0U93_11150; succinate dehydrogenase membrane anchor subunit: A0U93_11145.
Ubiquinone + NADH + H+ => Ubiquinol + NAD+. Ubiquinone + NADH + H+ + 4 H+ <=> Ubiquinol + NAD+ + 4 H+ (R11945, EC 7.1.1.2). Catalysed by NADH-quinone oxidoreductase subunit A: A0U93_12845; NADH-quinone oxidoreductase subunit B: A0U93_12850; NADH-quinone oxidoreductase subunit E: A0U93_12860; NADH-quinone oxidoreductase subunit F: A0U93_12865; NADH-quinone oxidoreductase subunit G: A0U93_12870; NADH-quinone oxidoreductase subunit H: A0U93_12875; NADH-quinone oxidoreductase subunit I: A0U93_12880; NADH-quinone oxidoreductase subunit J: A0U93_12885; NADH-quinone oxidoreductase subunit K: A0U93_12890; NADH-quinone oxidoreductase subunit L: A0U93_07915, A0U93_12895; NADH-quinone oxidoreductase subunit M: A0U93_07920, A0U93_12900; NADH-quinone oxidoreductase subunit N: A0U93_12905; NADH-quinone oxidoreductase subunit C/D: A0U93_12855.

## Other genes on the map
A0U93_05005: hypothetical protein [K03885; EC 1.6.5.9]
A0U93_06520: pyridine nucleotide-disulfide oxidoreductase [K03885; EC 1.6.5.9]
A0U93_01690: ubiquinol-cytochrome c reductase iron-sulfur subunit [K00411; EC 7.1.1.8]
A0U93_01685: ubiquinol-cytochrome C reductase [K00412]
A0U93_01680: ubiquinol-cytochrome C reductase [K00413]
A0U93_03890: protoheme IX farnesyltransferase [K02257; EC 2.5.1.141]
A0U93_03325: cytochrome o ubiquinol oxidase subunit IV [K02300]
A0U93_13825: cytochrome-c oxidase [K02300]
A0U93_03895: hypothetical protein [K02274; EC 7.1.1.9]
A0U93_03330: cytochrome o ubiquinol oxidase subunit III [K02299]
A0U93_13830: cytochrome o ubiquinol oxidase subunit III [K02299]
A0U93_03335: cytochrome ubiquinol oxidase subunit I [K02298; EC 7.1.1.3]
A0U93_03340: cytochrome ubiquinol oxidase subunit II [K02297; EC 7.1.1.3]
A0U93_13840: hypothetical protein [K02297; EC 7.1.1.3]
A0U93_03725: cytochrome D ubiquinol oxidase subunit I [K00425; EC 7.1.1.7]
A0U93_03730: ubiquinol oxidase subunit II [K00426; EC 7.1.1.7]
A0U93_11260: ATP synthase subunit alpha [K02111; EC 7.1.2.2, 7.2.2.1]
A0U93_11270: ATP synthase subunit beta [K02112; EC 7.1.2.2, 7.2.2.1]
A0U93_11265: F0F1 ATP synthase subunit gamma [K02115]
A0U93_11255: ATP synthase F0F1 subunit delta [K02113]
A0U93_11275: ATP synthase subunit epsilon [K02114]
A0U93_12140: F0F1 ATP synthase subunit A [K02108]
A0U93_12150: hypothetical protein [K02109]
A0U93_12155: ATP synthase subunit B [K02109]
A0U93_12145: ATP synthase subunit C [K02128]
A0U93_05540: inorganic pyrophosphatase [K01507; EC 3.6.1.1]
A0U93_03235: RNA degradosome polyphosphate kinase [K00937; EC 2.7.4.1]

The pathway described above: Oxidative phosphorylation - Neoasaia chiangmaiensis
KEGG pathway nch00190
Class: Metabolism > Energy metabolism

## Modules complete in this genome
NADH:quinone oxidoreductase, prokaryotes (M00144)
Succinate dehydrogenase, prokaryotes (M00149)
Cytochrome bc1 complex respiratory unit (M00151)
Cytochrome o ubiquinol oxidase (M00417)
